A KEGG organism pathway
Organism: Corynebacterium auriscanis (Prokaryotes > Bacteria > Actinomycetota > Corynebacterium)
The steps and any description are KEGG's general ones. This genome's genes are matched to them by orthology.
Only part of this genome's gene assignments is listed here.

## Reactions
- L-Glutamate => L-Glutamyl 5-phosphate. ATP + L-Glutamate <=> ADP + L-Glutamyl 5-phosphate (R00239, EC 2.7.2.11). Catalysed by glutamate 5-kinase: proB (CAURIC_03355).
- L-Glutamyl 5-phosphate => L-Glutamate 5-semialdehyde. L-Glutamate 5-semialdehyde + Orthophosphate + NADP+ <=> L-Glutamyl 5-phosphate + NADPH + H+ (R03313, EC 1.2.1.41). Catalysed by glutamate-5-semialdehyde dehydrogenase: proA (CAURIC_03360).

The pathway described above: Carbapenem biosynthesis - Corynebacterium auriscanis
KEGG pathway caus00332
Class: Metabolism > Biosynthesis of other secondary metabolites
